Glycolysis / Gluconeogenesis - Caldinitratiruptor microaerophilus
KEGG pathway cmic00010
Organism: Caldinitratiruptor microaerophilus (Prokaryotes > Bacteria > Clostridia > Caldinitratiruptor)
Derived from the reference map by orthology, which does not show that the pathway is active here.
Class: Metabolism > Carbohydrate metabolism

Glycolysis (Embden-Meyerhof pathway), glucose => pyruvate (module M00001, complete in this genome):
1) alpha-D-Glucose => alpha-D-Glucose 6-phosphate. ATP + alpha-D-Glucose <=> ADP + alpha-D-Glucose 6-phosphate (R01786, EC 2.7.1.2). Catalysed by glucokinase: caldi_02450.
2) alpha-D-Glucose 6-phosphate <=> D-Fructose 6-phosphate (R13199, EC 5.3.1.9). Catalysed by glucose-6-phosphate isomerase, archaeal: caldi_27610.
3) D-Fructose 6-phosphate => D-Fructose 1,6-bisphosphate. ATP + D-Fructose 6-phosphate <=> ADP + D-Fructose 1,6-bisphosphate (R00756, EC 2.7.1.11). Catalysed by 6-phosphofructokinase 1: pfkA (caldi_21160).
4) D-Fructose 1,6-bisphosphate <=> Glycerone phosphate + D-Glyceraldehyde 3-phosphate (R01068, EC 4.1.2.13). Catalysed by fructose-bisphosphate aldolase, class II: caldi_00230.
5) Glycerone phosphate <=> D-Glyceraldehyde 3-phosphate. D-Glyceraldehyde 3-phosphate <=> Glycerone phosphate (R01015, EC 5.3.1.1). Catalysed by triosephosphate isomerase (TIM): tpiA (caldi_26720).
6) D-Glyceraldehyde 3-phosphate <=> 3-Phospho-D-glyceroyl phosphate. D-Glyceraldehyde 3-phosphate + Orthophosphate + NAD+ <=> 3-Phospho-D-glyceroyl phosphate + NADH + H+ (R01061, EC 1.2.1.12, 1.2.1.59). Catalysed by glyceraldehyde 3-phosphate dehydrogenase (phosphorylating): caldi_26740, caldi_16170, caldi_20150; glyceraldehyde-3-phosphate dehydrogenase (NAD(P)+) (phosphorylating): caldi_20780. Alternatively: D-Glyceraldehyde 3-phosphate + Orthophosphate + NADP+ <=> 3-Phospho-D-glyceroyl phosphate + NADPH + H+ (R01063, EC 1.2.1.59). Catalysed by glyceraldehyde-3-phosphate dehydrogenase (NAD(P)+) (phosphorylating): caldi_20780.
7) 3-Phospho-D-glyceroyl phosphate <=> 3-Phospho-D-glycerate. ATP + 3-Phospho-D-glycerate <=> ADP + 3-Phospho-D-glyceroyl phosphate (R01512, EC 2.7.2.3). Catalysed by phosphoglycerate kinase: pgk (caldi_26730).
8) 3-Phospho-D-glycerate <=> 2-Phospho-D-glycerate. 2-Phospho-D-glycerate <=> 3-Phospho-D-glycerate (R01518, EC 5.4.2.12). Catalysed by 2,3-bisphosphoglycerate-independent phosphoglycerate mutase: gpmI (caldi_26700).
9) 2-Phospho-D-glycerate <=> Phosphoenolpyruvate. 2-Phospho-D-glycerate <=> Phosphoenolpyruvate + H2O (R00658, EC 4.2.1.11). Catalysed by enolase 1/2/3: eno (caldi_26690).
10) Phosphoenolpyruvate => Pyruvate. ATP + Pyruvate <=> ADP + Phosphoenolpyruvate (R00200, EC 2.7.1.40). Catalysed by pyruvate kinase: caldi_21150.

Pyruvate oxidation, pyruvate => acetyl-CoA (module M00307, complete in this genome):
1) Pyruvate + Thiamin diphosphate => 2-(alpha-Hydroxyethyl)thiamine diphosphate. Pyruvate + Thiamin diphosphate <=> 2-(alpha-Hydroxyethyl)thiamine diphosphate + CO2 (R00014, EC 1.2.4.1). Catalysed by pyruvate dehydrogenase E1 component subunit alpha: bkdA_2 (caldi_33710), caldi_01360, bkdA_1 (caldi_06460); pyruvate dehydrogenase E1 component subunit beta: caldi_33720, caldi_01370, caldi_06470.
2) 2-(alpha-Hydroxyethyl)thiamine diphosphate + Enzyme N6-(lipoyl)lysine <=> [Dihydrolipoyllysine-residue acetyltransferase] S-acetyldihydrolipoyllysine + Thiamin diphosphate (R03270, EC 1.2.4.1). Catalysed by pyruvate dehydrogenase E1 component subunit alpha: bkdA_2, caldi_01360, bkdA_1; pyruvate dehydrogenase E1 component subunit beta: caldi_33720, caldi_01370, caldi_06470.
3) [Dihydrolipoyllysine-residue acetyltransferase] S-acetyldihydrolipoyllysine <=> Acetyl-CoA + Enzyme N6-(dihydrolipoyl)lysine. Acetyl-CoA + Enzyme N6-(dihydrolipoyl)lysine <=> CoA + [Dihydrolipoyllysine-residue acetyltransferase] S-acetyldihydrolipoyllysine (R02569, EC 2.3.1.12). Catalysed by pyruvate dehydrogenase E2 component (dihydrolipoyllysine-residue acetyltransferase): caldi_33730, caldi_01380, acoC_1 (caldi_02060), bkdF (caldi_06480).
* Alternative to steps 1-3: Pyruvate => Acetyl-CoA. Pyruvate + CoA + NAD+ <=> Acetyl-CoA + CO2 + NADH + H+ (R00209, EC 1.2.1.104). Catalysed by pyruvate dehydrogenase E1 component subunit alpha: bkdA_2, caldi_01360, bkdA_1; pyruvate dehydrogenase E1 component subunit beta: caldi_33720, caldi_01370, caldi_06470; dihydrolipoyl dehydrogenase: caldi_33740, caldi_01390, pdhD (caldi_06490), bfmbC (caldi_20140); pyruvate dehydrogenase E2 component (dihydrolipoyllysine-residue acetyltransferase): caldi_33730, caldi_01380, acoC_1, bkdF. Alternatively: 2 Reduced ferredoxin + Acetyl-CoA + CO2 + 2 H+ <=> 2 Oxidized ferredoxin + Pyruvate + CoA (R01196, EC 1.2.7.1, 1.2.7.11). Catalysed by pyruvate ferredoxin oxidoreductase alpha subunit: caldi_12410; pyruvate ferredoxin oxidoreductase beta subunit: caldi_12400; pyruvate ferredoxin oxidoreductase delta subunit: caldi_12420; 2-oxoglutarate/2-oxoacid ferredoxin oxidoreductase subunit alpha: caldi_01160, porA_1 (caldi_01330), porA_2 (caldi_01450); 2-oxoglutarate/2-oxoacid ferredoxin oxidoreductase subunit beta: caldi_01190, caldi_01340, caldi_01460.
4) Enzyme N6-(dihydrolipoyl)lysine <=> Enzyme N6-(lipoyl)lysine. Enzyme N6-(dihydrolipoyl)lysine + NAD+ <=> Enzyme N6-(lipoyl)lysine + NADH + H+ (R07618, EC 1.8.1.4). Catalysed by dihydrolipoyl dehydrogenase: caldi_33740, caldi_01390, pdhD, bfmbC.

Further reactions:
* D-Fructose 1,6-bisphosphate => D-Fructose 6-phosphate. D-Fructose 1,6-bisphosphate + H2O <=> D-Fructose 6-phosphate + Orthophosphate (R00762, EC 3.1.3.11). Catalysed by fructose-1,6-bisphosphatase II: caldi_28780.
* beta-D-Glucose => beta-D-Glucose 6-phosphate. ATP + beta-D-Glucose <=> ADP + beta-D-Glucose 6-phosphate (R01600, EC 2.7.1.2). Catalysed by glucokinase: caldi_02450.
* alpha-D-Glucose 6-phosphate <=> beta-D-Glucose 6-phosphate (R02739, EC 5.3.1.9). Catalysed by glucose-6-phosphate isomerase, archaeal: caldi_27610.
* alpha-D-Glucose 6-phosphate <=> beta-D-Fructose 6-phosphate (R02740, EC 5.3.1.9). Catalysed by glucose-6-phosphate isomerase, archaeal: caldi_27610.
* Pyruvate <=> Phosphoenolpyruvate. ATP + Pyruvate + H2O <=> AMP + Phosphoenolpyruvate + Orthophosphate (R00199, EC 2.7.9.2). Catalysed by pyruvate, water dikinase: caldi_20760.
* Pyruvate <=> Phosphoenolpyruvate. ATP + Pyruvate + Orthophosphate <=> AMP + Phosphoenolpyruvate + Diphosphate (R00206, EC 2.7.9.1). Catalysed by pyruvate, orthophosphate dikinase: caldi_24600.
* Acetate => Acetyl-CoA. ATP + Acetate + CoA <=> AMP + Diphosphate + Acetyl-CoA (R00235, EC 6.2.1.1). Catalysed by acetyl-CoA synthetase: caldi_31760, acs (caldi_34040), caldi_07460.
* (S)-Lactate <=> Pyruvate. (S)-Lactate + NAD+ <=> Pyruvate + NADH + H+ (R00703, EC 1.1.1.27). Catalysed by L-lactate dehydrogenase: ldh2 (caldi_34000).
* D-Glucose 1-phosphate <=> alpha-D-Glucose 6-phosphate (R00959, EC 5.4.2.2). Catalysed by phosphomannomutase / phosphoglucomutase: caldi_11840.

Modules complete in this genome:
* Glycolysis, core module involving three-carbon compounds (M00002)
* Glycolysis (Embden-Meyerhof pathway), glucose => pyruvate (M00001)
* Pyruvate oxidation, pyruvate => acetyl-CoA (M00307)
